AGORA2 Turicibacter sanguinis ERR1022280: Vitamin B12 metabolism
Organism: Turicibacter sanguinis ERR1022280
17 reactions and 8 genes.

- ATP + Cobinamide + proton <=> Adenosyl cobinamide + triphosphate(5-) in the cytosol. Cobinamide adenyltransferase (EC 2.5.1.17), encoded by ERR1022280.contigs.RAST.CDS.2602.
- Adenosyl cobinamide + ATP => Adenosyl cobinamide phosphate + ADP + proton in the cytosol. Adenosyl cobinamide kinase (EC 2.7.1.156), encoded by ERR1022280.contigs.RAST.CDS.2601.
- Adenosyl cobinamide phosphate + GTP + proton => Adenosine-GDP-cobinamide + Diphosphate in the cytosol. Adenosyl cobinamide phosphate guanyltransferase (EC 2.7.1.156), encoded by ERR1022280.contigs.RAST.CDS.2601.
- Adenosine-GDP-cobinamide + N1-(alpha-D-ribosyl)-5,6-dimethylbenzimidazole => Adenosylcobalamin + GMP + proton in the cytosol. Adenosylcobalamin 5-phosphate synthase (EC 3.1.3.73), encoded by ERR1022280.contigs.RAST.CDS.2600.
- Adenosyl cobinamide + GTP => Adenosyl cobinamide phosphate + GDP + proton in the cytosol. Adenosyl cobinamide kinase (GTP) (EC 2.7.1.156), encoded by ERR1022280.contigs.RAST.CDS.2601.
- 2 S-Adenosyl-L-methionine + Coproporphyrinogen III => 2 Carbon dioxide + 2 5-Deoxyadenosine + 2 L-methionine + Protoporphyrinogen IX in the cytosol. Oxygen Independent coproporphyrinogen-III oxidase (EC 1.3.99.22), no gene assigned.
- ATP + Cob(I)yrinate a,c diamide + proton => Adenosyl cobyrinate diamide + triphosphate(5-) in the cytosol. cob(I)yrinic acid a,c-diamide adenosyltransferase (EC 2.5.1.17), encoded by ERR1022280.contigs.RAST.CDS.2602.
- Adenosyl cobyrinate diamide + 4 ATP + 4 L-glutamine + 4 Water => adenosyl-cobyric acid + 4 ADP + 4 L-glutamate + 4 proton + 4 hydrogenphosphate in the cytosol. adenosylcobyric acid synthase (glutamine-hydrolysing) (EC 6.3.5.10), encoded by ERR1022280.contigs.RAST.CDS.2589.
- adenosyl-cobyric acid + 1-Aminopropan-2-ol + ATP => Adenosyl cobinamide + ADP + proton + hydrogenphosphate in the cytosol. adenosylcobinamide-phosphate synthase (EC 6.3.1.10), encoded by ERR1022280.contigs.RAST.CDS.2597.
- adenosyl-cobyric acid + D-1-Aminopropan-2-ol O-phosphate + ATP => Adenosyl cobinamide phosphate + ADP + proton + hydrogenphosphate in the cytosol. adenosylcobinamide-phosphate synthase (EC 6.3.1.10), encoded by ERR1022280.contigs.RAST.CDS.2597.
- N1-(5-Phospho-alpha-D-ribosyl)-5,6-dimethylbenzimidazole + Water => hydrogenphosphate + N1-(alpha-D-ribosyl)-5,6-dimethylbenzimidazole in the cytosol. alpha-ribazole 5-phosphate phosphatase (EC 3.1.3.-), no gene assigned.
- proton + L-Threonine O-3-phosphate => D-1-Aminopropan-2-ol O-phosphate + Carbon dioxide in the cytosol. threonine-phosphate decarboxylase (EC 4.1.1.81), encoded by ERR1022280.contigs.RAST.CDS.2596.
- S-Adenosyl-L-methionine + Uroporphyrinogen III <=> S-Adenosyl-L-homocysteine + proton + Precorrin 1 in the cytosol. S adenosyl L methionine uroporphyrinogen III C methyltransferase, encoded by ERR1022280.contigs.RAST.CDS.971.
- S-Adenosyl-L-methionine + Precorrin 1 <=> S-Adenosyl-L-homocysteine + dihydrosirohydrochlorin in the cytosol. S adenosyl L methionine precorrin 1 C methyltransferase, encoded by ERR1022280.contigs.RAST.CDS.971.
- dihydrosirohydrochlorin + Nicotinamide adenine dinucleotide => proton + Nicotinamide adenine dinucleotide - reduced + sirohydrochlorin in the cytosol. sirohydrochlorin dehydrogenase (NAD) (EC 1.3.1.76, 2.1.1.107), no gene assigned.
- Co2+ + sirohydrochlorin => cobalt-precorrin 2 + proton in the cytosol. sirohydrochlorin cobaltochelatase, irreversible (EC 4.99.1.3), encoded by ERR1022280.contigs.RAST.CDS.969.
- Fe2+ + sirohydrochlorin => 3 proton + Siroheme in the cytosol. sirohydrochlorin ferrochelatase (EC 2.1.1.107, 1.3.1.76, 4.99.1.4), encoded by ERR1022280.contigs.RAST.CDS.969.